Carbohydrate metabolism > starch metabolism > degradation > dephosphorylation > phosphoglucan phosphatase (LSF2)
Trifolium pratense, MapMan bin assignment (PLAZA 5.0)

Identifier: 3.2.3.2.2
Parent bin: Carbohydrate metabolism > starch metabolism > degradation > dephosphorylation

Genes assigned to this bin (1):
- TPR.G16104
